Organism: Saezia sanguinis. Proteins placed by automatic annotation (unreviewed entries).

Sub-pathway: 4-methyl-5-(2-phosphoethyl)-thiazole from 5-(2-hydroxyethyl)-4-methylthiazole
Step 1 of 1: hydroxyethylthiazole kinase (EC 2.7.1.50). Genes: thiM (CUZ56_01443, A0A433SFM1)
  5-(2-hydroxyethyl)-4-methylthiazole + ATP = 4-methyl-5-(2-phosphooxyethyl)-thiazole + ADP + H(+) [RHEA:24212]

Sub-pathway: thiamine diphosphate from thiamine phosphate
Step 1 of 1: thiamine-phosphate kinase (EC 2.7.4.16). Genes: thiL (CUZ56_01039, A0A433SED5)
  thiamine phosphate + ATP = thiamine diphosphate + ADP [RHEA:15913]

Not placed at a step:
Member: phosphomethylpyrimidine synthase (EC 4.1.99.17). Genes: thiC (CUZ56_02523, A0A433SB08)
  5-amino-1-(5-phospho-beta-D-ribosyl)imidazole + S-adenosyl-L-methionine = 4-amino-2-methyl-5-(phosphooxymethyl)pyrimidine + CO + 5'-deoxyadenosine + formate + L-methionine + 3 H(+) [RHEA:24840]
Member: thiazole synthase (EC 2.8.1.10). Genes: thiG (CUZ56_02526, A0A433SAZ6)
  [ThiS sulfur-carrier protein]-C-terminal-Gly-aminoethanethioate + 2-iminoacetate + 1-deoxy-D-xylulose 5-phosphate = [ThiS sulfur-carrier protein]-C-terminal Gly-Gly + 2-[(2R,5Z)-2-carboxy-4-methylthiazol-5(2H)-ylidene]ethyl phosphate + 2 H2O + H(+) [RHEA:26297]
Other members. Genes: thiE (CUZ56_02527, A0A433SB14), thiD (CUZ56_02242, A0A433SBY4)

Pathway: thiamine diphosphate biosynthesis (cofactor biosynthesis) in Saezia sanguinis.
